DNA damage response > nucleotide excision repair (NER) > global genome nucleotide excision repair (GG-NER) > UV-damaged DNA-binding protein (UV-DDB) heterodimer > component DDB2
Setaria italica, MapMan bin assignment (PLAZA 5.0)

Identifier: 14.6.1.3.2
Parent bin: DNA damage response > nucleotide excision repair (NER) > global genome nucleotide excision repair (GG-NER) > UV-damaged DNA-binding protein (UV-DDB) heterodimer

Genes assigned to this bin (1):
- Seita.5G097300
